Organism: Lachnoanaerobaculum umeaense. Proteins placed by automatic annotation (unreviewed entries).

Sub-pathway: 1-deoxy-D-xylulose 5-phosphate from D-glyceraldehyde 3-phosphate and pyruvate
Step 1 of 1: 1-deoxy-D-xylulose-5-phosphate synthase (EC 2.2.1.7). Genes: dxs (D4A81_08205, A0A385Q0R1)
  D-glyceraldehyde 3-phosphate + pyruvate + H(+) = 1-deoxy-D-xylulose 5-phosphate + CO2 [RHEA:12605]

Pathway: 1-deoxy-D-xylulose 5-phosphate biosynthesis (metabolic intermediate biosynthesis) in Lachnoanaerobaculum umeaense.
